Fatty acid metabolism in Tinamus guttatus

Class: Lipid metabolism. Proteins placed by automatic annotation (unreviewed entries).

Other members. Genes: N309_13141 (A0A099ZC70)
